Organism: Priestia aryabhattai. Proteins placed by automatic annotation (unreviewed entries).

Sub-pathway: protein N(6)-(lipoyl)lysine from lipoate
Step 1 of 2: lipoate--protein ligase (EC 6.3.1.20). Genes: HNP21_005004 (A0A7W3NF60)
  L-lysyl-[lipoyl-carrier protein] + (R)-lipoate + ATP = N(6)-[(R)-lipoyl]-L-lysyl-[lipoyl-carrier protein] + AMP + diphosphate + H(+) [RHEA:49288]

Pathway: protein lipoylation via exogenous pathway (protein modification) in Priestia aryabhattai.
